A KEGG organism pathway
Organism: Marinomonas foliarum (Prokaryotes > Bacteria > other Gammaproteobacteria > Marinomonas)
Genes are placed on KEGG's reference pathway by orthology. The organism may not use every step.

## Genes
- recJ (JSY38_06045): single-stranded-DNA-specific exonuclease RecJ [K07462; EC 3.1.-.-]
- ssb (JSY38_08150): single-stranded DNA-binding protein [K03111]
- recF (JSY38_09270): DNA replication/repair protein RecF [K03629]
- recO (JSY38_04755): DNA repair protein RecO [K03584]
- recR (JSY38_17620): recombination protein RecR [K06187]
- recA (JSY38_05920): recombinase RecA [K03553]
- polA (JSY38_10320): DNA polymerase I [K02335; EC 2.7.7.7]
- ruvA (JSY38_00385): Holliday junction branch migration protein RuvA [K03550]
- ruvB (JSY38_00390): Holliday junction branch migration DNA helicase RuvB [K03551; EC 5.6.2.4]
- ruvC (JSY38_00380): crossover junction endodeoxyribonuclease RuvC [K01159; EC 3.1.21.10]
- recG (JSY38_08840): ATP-dependent DNA helicase RecG [K03655; EC 5.6.2.4]
- recB (JSY38_15035): exodeoxyribonuclease V subunit beta [K03582; EC 3.1.11.5]
- recC (JSY38_15030): exodeoxyribonuclease V subunit gamma [K03583; EC 3.1.11.5]
- recD (JSY38_15040): exodeoxyribonuclease V subunit alpha [K03581; EC 3.1.11.5]
- dnaE (JSY38_04555): DNA polymerase III subunit alpha [K02337; EC 2.7.7.7]
- dnaN (JSY38_09265): DNA polymerase III subunit beta [K02338; EC 2.7.7.7]
- dnaX (JSY38_17610): DNA polymerase III subunit gamma/tau [K02343; EC 2.7.7.7]
- holA (JSY38_01980): DNA polymerase III subunit delta [K02340; EC 2.7.7.7]
- holB (JSY38_00865): DNA polymerase III subunit delta' [K02341; EC 2.7.7.7]
- dnaQ (JSY38_02700): DNA polymerase III subunit epsilon [K02342; EC 2.7.7.7]
- JSY38_07195: 3'-5' exonuclease [K02342; EC 2.7.7.7]
- JSY38_08625: 3'-5' exonuclease [K02342; EC 2.7.7.7]
- JSY38_07955: primosomal protein N' [K04066; EC 5.6.2.4]

This pathway is Homologous recombination - Marinomonas foliarum.
KEGG pathway mfoi03440
Class: Genetic Information Processing > Replication and repair
